One subsystem of Gut microbiome atlas model msp_1867, a genome-scale metabolic model of unclassified Anaeroplasmataceae (metagenomic species pangenome msp_1867): 4 reactions.
The model file names no subsystems; reactions are grouped by the subsystem or pathway that their identifiers have in BiGG, VMH, KEGG or MetaCyc, so a group may be only a fragment of its pathway.

1. 4-hydroxybenzoate,NADPH:oxygen oxidoreductase (1-hydroxylating,, EC 1.14.13.64
   NADPH + O2 + 2 H+ + 4-Hydroxybenzoate → H2O + NADP + CO2 + Quinol  (cytosol)

2. 2-hydroxymuconic semi-aldehyde, EC 3.7.1.9
   H2O + 2-Hydroxymuconic semialdehyde → Formate + H+ + Oxopent-4-enoate  (cytosol)

3. 4-Carboxymethylbut-3-en-4-olide enol-lactonohydrolase, EC 3.1.1.24
   H2O + 3-oxoadipate-enol-lactone → H+ + 3-Oxoadipate  (cytosol)

4. Glutaconyl-1-CoA carboxy-lyase, EC 4.1.1.70
   H+ + Glutaconyl-1-CoA → CO2 + Crotonyl-CoA  (cytosol)

Subsystem: Benzoate degradation